Pathway: Tyrosine metabolism - Bifidobacterium eulemuris
KEGG pathway beu00350
Organism: Bifidobacterium eulemuris (Prokaryotes > Bacteria > Actinomycetota > Bifidobacterium)
Projected from a reference pathway through KEGG orthologs, so not all of it need apply to this organism.
Class: Metabolism > Amino acid metabolism

## Reactions
- L-Tyrosine <=> 3-(4-Hydroxyphenyl)pyruvate. L-Tyrosine + 2-Oxoglutarate <=> 3-(4-Hydroxyphenyl)pyruvate + L-Glutamate (R00734, EC 2.6.1.1, 2.6.1.9). Catalysed by aspartate aminotransferase: BE0216_08915; histidinol-phosphate aminotransferase: BE0216_05480, BE0216_11130.
- 3,4-Dihydroxyphenylethyleneglycol <=> 3,4-Dihydroxymandelaldehyde. 3,4-Dihydroxyphenylethyleneglycol + NAD+ <=> 3,4-Dihydroxymandelaldehyde + NADH + H+ (R04880, EC 1.1.1.1). Catalysed by acetaldehyde dehydrogenase / alcohol dehydrogenase: adhE (BE0216_05330); alcohol dehydrogenase, propanol-preferring: BE0216_10850.
